Organism: Glycine max
Source: MapMan bin assignment (PLAZA 5.0)

Genes assigned to this bin (5):
LOC100810009, LOC100791083, Glyma.10G144502, LOC100813263, LOC100797752

MapMan bin: Vesicle trafficking > ER export trafficking > Coat protein II (COPII) coatomer machinery > coat protein complex > Sec23/24 cargo adaptor subcomplex > component Sec24
Identifier: 22.1.1.1.3.2
Parent bin: Vesicle trafficking > ER export trafficking > Coat protein II (COPII) coatomer machinery > coat protein complex > Sec23/24 cargo adaptor subcomplex
